Lipoprotein biosynthesis (N-acyl transfer) in Paramagnetospirillum kuznetsovii

Class: Protein modification. Proteins placed by automatic annotation (unreviewed entries).

Member: apolipoprotein N-acyltransferase (EC 2.3.1.269). Genes: lnt (CU669_01780, A0A364P3B6)
  N-terminal S-1,2-diacyl-sn-glyceryl-L-cysteinyl-[lipoprotein] + a glycerophospholipid = N-acyl-S-1,2-diacyl-sn-glyceryl-L-cysteinyl-[lipoprotein] + a 2-acyl-sn-glycero-3-phospholipid + H(+) [RHEA:48228]
